# Chlorocyclohexane and chlorobenzene degradation - Exiguobacterium sp. U13-1
KEGG pathway exu00361
Organism: Exiguobacterium sp. U13-1 (Prokaryotes > Bacteria > Bacilli > Exiguobacterium)
Derived from the reference map by orthology, which does not show that the pathway is active here.
Class: Metabolism > Xenobiotics biodegradation and metabolism

Reactions
  Chloroacetic acid => Glycolate. Chloroacetic acid + H2O <=> Glycolate + Hydrochloric acid (R05287, EC 3.8.1.2). Catalysed by 2-haloacid dehalogenase: ESP131_03245, ESP131_00845.
  4-Chlorocatechol => 5-Chloro-2-hydroxymuconic semialdehyde. 4-Chlorocatechol + Oxygen <=> 5-Chloro-2-hydroxymuconic semialdehyde (R05406, EC 1.13.11.2). Catalysed by catechol 2,3-dioxygenase: ESP131_03885.
